Organism: Zea mays
Source: MapMan bin assignment (PLAZA 5.0)

Genes assigned to this bin (2):
- LOC100502456 (nonsense-mediated mRNA decay NMD3 family protein)
- LOC100194368 (nonsense-mediated mRNA decay NMD3 family protein)

MapMan bin: Protein biosynthesis > ribosome biogenesis > large ribosomal subunit (LSU) > LSU processome > pre-60S ribosomal subunit nuclear export > export factor (NMD3)
Identifier: 17.1.2.2.2.5
Parent bin: Protein biosynthesis > ribosome biogenesis > large ribosomal subunit (LSU) > LSU processome > pre-60S ribosomal subunit nuclear export
